DNA replication in Chitinophaga dinghuensis

Class: Genetic information processing. Proteins placed by automatic annotation (unreviewed entries).

Member: ribonucleoside-diphosphate reductase (EC 1.17.4.1). Genes: CLV59_103330 (A0A327W3X7), CLV59_103331 (A0A327W5S5)
  a 2'-deoxyribonucleoside 5'-diphosphate + [thioredoxin]-disulfide + H2O = a ribonucleoside 5'-diphosphate + [thioredoxin]-dithiol [RHEA:23252]
